# Glycerolipid metabolism - Sphingomonas sinipercae
KEGG pathway ssin00561
Organism: Sphingomonas sinipercae (Prokaryotes > Bacteria > Alphaproteobacteria > Sphingomonas)
Derived from the reference map by orthology, which does not show that the pathway is active here.
Class: Metabolism > Lipid metabolism

Reactions
- 1-Acyl-sn-glycerol 3-phosphate => Phosphatidate. Phosphatidate + CoA <=> 1-Acyl-sn-glycerol 3-phosphate + Acyl-CoA (R02241, EC 2.3.1.51). Catalysed by 1-acyl-sn-glycerol-3-phosphate acyltransferase: G7078_01160.
- Acyl phosphate + sn-Glycerol 3-phosphate => 1-Acyl-sn-glycerol 3-phosphate. Acyl phosphate + sn-Glycerol 3-phosphate <=> 1-Acyl-sn-glycerol 3-phosphate + Orthophosphate (R12241, EC 2.3.1.275). Catalysed by acyl phosphate:glycerol-3-phosphate acyltransferase: plsY (G7078_04565).
- Glycerol <=> D-Glyceraldehyde. Glycerol + NADP+ <=> D-Glyceraldehyde + NADPH + H+ (R01041, EC 1.1.1.2). Catalysed by alcohol dehydrogenase (NADP+): G7078_00610.
- Acyl-[acyl-carrier protein] => Acyl phosphate. Acyl-[acyl-carrier protein] + Orthophosphate <=> Acyl phosphate + Acyl-carrier protein (R12240, EC 2.3.1.274). Catalysed by phosphate acyltransferase: plsX (G7078_03140).
